Regulon: OGLUM02G25890 targets (part 5 of 7)
Species: Oryza glumaepatula
Database: PlantRegMap
Method: promoter scan with the factor's binding motif, no further support

Genes with the motif in their promoter, continued:
OGLUM02G34340, OGLUM06G04130, OGLUM06G02190, OGLUM06G15610, OGLUM10G11270, OGLUM03G39340, OGLUM05G24530, OGLUM05G23380, OGLUM05G04850, OGLUM03G38530, OGLUM06G21170, OGLUM08G11400, OGLUM10G00810, OGLUM07G02980, OGLUM06G03810, OGLUM08G23970, OGLUM09G08540, OGLUM01G37080, OGLUM07G24140, OGLUM05G12250, OGLUM11G14160, OGLUM03G25540, OGLUM03G12000, OGLUM07G11410, OGLUM10G04840,
OGLUM01G33440, OGLUM12G00240, OGLUM11G15830, OGLUM08G00210, OGLUM01G30750, OGLUM07G05900, OGLUM01G26970, OGLUM02G05570, OGLUM01G29310, OGLUM04G14000, OGLUM02G06360, OGLUM08G18340, OGLUM09G07760, OGLUM02G14520, OGLUM10G10950, OGLUM09G17090, OGLUM06G19620, OGLUM05G11680, OGLUM04G20520, OGLUM01G06000, OGLUM10G18190, OGLUM08G25270, OGLUM04G06490, OGLUM06G09080, OGLUM01G23260,
OGLUM11G16850, OGLUM05G14470, OGLUM01G35990, OGLUM06G06170, OGLUM05G19210, OGLUM04G12600, OGLUM06G23510, OGLUM02G27020, OGLUM05G08170, OGLUM03G01200, OGLUM12G17630, OGLUM07G10290, OGLUM04G24450, OGLUM05G20740, OGLUM03G07950, OGLUM09G14010, OGLUM05G03540, OGLUM04G11120, OGLUM11G14510, OGLUM01G28370, OGLUM08G03970, EPlOGLuG00000001594, OGLUM02G33900, OGLUM05G02370, OGLUM04G24790,
OGLUM11G19580, OGLUM08G05800, OGLUM09G16170, OGLUM12G10560, OGLUM07G10660, OGLUM06G21130, OGLUM06G13080, OGLUM03G10170, OGLUM02G09230, OGLUM10G12650, OGLUM04G25080, OGLUM06G20170, OGLUM01G09390, OGLUM01G43220, OGLUM04G15800, OGLUM05G24820, OGLUM11G13210, OGLUM03G13770, OGLUM07G05640, OGLUM06G06680, OGLUM01G13470, OGLUM12G06070, OGLUM04G28340, OGLUM01G30520, OGLUM04G02380,
OGLUM05G14910, OGLUM11G15780, OGLUM11G01390, OGLUM09G12020, OGLUM03G13880, OGLUM05G26400, OGLUM01G38800, OGLUM01G28460, OGLUM02G00260, OGLUM07G16150, OGLUM04G00610, OGLUM11G18950, OGLUM02G12040, OGLUM06G20130, OGLUM05G00920, OGLUM12G16460, OGLUM05G16710, OGLUM02G02590, OGLUM03G06870, OGLUM04G16330, OGLUM04G11240, OGLUM04G10520, OGLUM09G19140, OGLUM03G34410, OGLUM01G07570,
OGLUM03G28330, OGLUM06G10740, OGLUM03G14880, OGLUM07G03050, OGLUM12G20530, OGLUM07G22740, OGLUM06G23060, OGLUM08G01790, OGLUM07G22060, OGLUM11G04630, OGLUM02G13000, OGLUM01G04440, OGLUM07G16860, OGLUM05G22560, OGLUM07G18960, OGLUM06G08490, OGLUM09G19120, OGLUM02G31470, OGLUM04G17680, OGLUM04G03530, OGLUM04G22780, OGLUM03G12790, OGLUM12G03380, OGLUM02G28520, OGLUM02G32080,
OGLUM01G00760, OGLUM05G22020, OGLUM06G23800, OGLUM01G42400, OGLUM04G11310, OGLUM03G34640, OGLUM09G19270, OGLUM07G17990, OGLUM03G13690, OGLUM10G09800, OGLUM10G10200, OGLUM02G04250, OGLUM03G30030, OGLUM08G02400, OGLUM04G28310, OGLUM01G12180, OGLUM01G28880, OGLUM03G32870, OGLUM07G05350, OGLUM12G06290, OGLUM03G40140, OGLUM10G13030, OGLUM01G06610, OGLUM02G28480, OGLUM06G09760,
OGLUM03G19120, OGLUM12G18980, OGLUM06G12250, OGLUM03G36180, OGLUM01G41770, OGLUM01G38460, OGLUM11G09390, OGLUM07G11540, OGLUM04G16450, OGLUM12G02910, OGLUM11G16570, OGLUM01G28970, OGLUM08G20110, OGLUM09G05100, OGLUM02G10810, OGLUM06G25220, OGLUM12G14360, OGLUM07G07340, OGLUM03G36100, OGLUM06G03590, OGLUM10G00660, OGLUM05G01900, OGLUM05G25760, OGLUM05G29510, OGLUM02G18060,
OGLUM02G09130, OGLUM07G26460, OGLUM01G14850, OGLUM02G31750, OGLUM04G02850, OGLUM10G08740, OGLUM09G12090, OGLUM08G07020, OGLUM01G09640, OGLUM11G20160, OGLUM06G11230, OGLUM10G16650, OGLUM09G04700, OGLUM02G00190, OGLUM12G12480, OGLUM10G15310, EPlOGLuG00000000622, OGLUM09G04590, OGLUM01G11950, OGLUM01G39000, OGLUM05G12640, OGLUM07G10200, OGLUM09G13990, OGLUM09G16080, OGLUM09G20200,
OGLUM02G13390, OGLUM03G13240, OGLUM09G13460, OGLUM07G16080, OGLUM04G20550, OGLUM12G17090, OGLUM03G15070, OGLUM03G01560, OGLUM10G01230, OGLUM04G28140, OGLUM11G05740, OGLUM05G12540, OGLUM08G11840, EPlOGLuG00000001342, OGLUM08G20880, OGLUM08G13880, OGLUM12G07530, OGLUM03G15990, OGLUM06G29210, OGLUM02G11090, OGLUM10G18680, OGLUM01G39450, OGLUM12G03490, OGLUM05G00910, OGLUM03G15390,
OGLUM12G15700, OGLUM01G34000, OGLUM05G08230, OGLUM07G03540, OGLUM10G11010, OGLUM01G47740, OGLUM04G16760, OGLUM06G05480, OGLUM11G15330, OGLUM07G11470, OGLUM05G22760, OGLUM10G07550, OGLUM01G07320, OGLUM11G15950, OGLUM05G02330, OGLUM03G31670, OGLUM08G16550, OGLUM01G49540, OGLUM07G23230, OGLUM06G04710, OGLUM01G41560, OGLUM03G03810, OGLUM05G07120, OGLUM03G24000, OGLUM03G17450,
OGLUM08G20990, OGLUM06G05690, OGLUM12G21630, OGLUM10G18970, OGLUM06G25700, OGLUM03G11690, OGLUM09G10850, OGLUM05G27060, OGLUM03G39230, OGLUM08G10840, OGLUM01G42850, OGLUM09G13980, OGLUM02G05480, OGLUM07G19740, OGLUM10G08010, OGLUM07G12920, OGLUM08G14830, OGLUM05G21790, OGLUM04G08280, OGLUM07G05680, OGLUM11G22190, OGLUM01G23470, OGLUM03G04720, OGLUM11G08030, OGLUM07G11510,
OGLUM11G09130, OGLUM07G01530, OGLUM12G13390, OGLUM02G27500, OGLUM09G09600, OGLUM06G28400, OGLUM07G13450, OGLUM10G18640, EPlOGLuG00000002422, OGLUM09G15530, OGLUM11G00590, OGLUM03G27550, OGLUM11G05620, OGLUM08G05480, OGLUM04G10390, OGLUM01G43950, OGLUM09G19510, OGLUM12G19880, OGLUM05G06760, OGLUM08G07760, OGLUM01G47290, OGLUM04G05430, EPlOGLuG00000002369, OGLUM08G08870, OGLUM03G39030,
OGLUM06G19270, OGLUM01G10520, OGLUM06G21070, OGLUM07G12950, OGLUM12G06200, OGLUM05G00100, OGLUM04G06520, OGLUM05G03630, OGLUM03G06520, OGLUM11G03280, OGLUM08G04570, OGLUM10G10640, OGLUM11G00900, OGLUM02G26080, OGLUM12G15600, OGLUM02G20900, OGLUM03G03730, OGLUM03G16990, OGLUM09G15980, OGLUM07G25050, OGLUM01G30050, OGLUM10G12270, OGLUM08G17540, OGLUM04G10160, OGLUM03G17600,
OGLUM02G07580, OGLUM08G19550, OGLUM04G25330, OGLUM03G35740, OGLUM08G04410, OGLUM05G19450, OGLUM01G15780, OGLUM01G26780, OGLUM02G32710, OGLUM06G06020, OGLUM12G09300, OGLUM02G29970, OGLUM04G23620, EPlOGLuG00000002545, OGLUM07G15560, OGLUM10G20000, OGLUM12G02880, OGLUM03G22060, OGLUM05G27070, OGLUM05G27670, OGLUM04G24810, OGLUM02G03420, OGLUM07G18280, OGLUM04G11580, OGLUM01G13040,
OGLUM04G12290, OGLUM10G10990, OGLUM11G01600, OGLUM08G03180, EPlOGLuG00000000338, OGLUM06G28540, OGLUM05G25170, OGLUM04G25850, OGLUM07G12000, OGLUM03G39170, OGLUM12G11380, OGLUM04G22020, OGLUM01G48620, OGLUM02G08850, OGLUM02G07960, OGLUM09G14420, OGLUM03G29330, OGLUM05G29070, EPlOGLuG00000000261, OGLUM06G02010, OGLUM01G35790, OGLUM03G35810, OGLUM01G20880, OGLUM03G17240, OGLUM03G18950,
OGLUM05G21700, OGLUM11G04640, OGLUM09G13730, OGLUM03G20590, OGLUM06G28380, OGLUM04G14410, OGLUM11G11410, OGLUM10G18130, OGLUM02G25590, OGLUM09G03960, OGLUM06G24430, OGLUM11G13370, OGLUM09G11220, OGLUM11G05640, OGLUM04G27400, OGLUM02G12760, OGLUM08G21300, EPlOGLuG00000002550, OGLUM06G26900, OGLUM03G18400, OGLUM02G31060, OGLUM12G03860, OGLUM03G07380, OGLUM10G15330, OGLUM07G22860,
EPlOGLuG00000001022, OGLUM03G08370, OGLUM02G00970, OGLUM09G07670, OGLUM02G04400, OGLUM07G00930, OGLUM11G15340, OGLUM03G09880, OGLUM03G08020, OGLUM05G23700, OGLUM06G08080, OGLUM01G03050, OGLUM02G15580, OGLUM12G00640, OGLUM07G18230, OGLUM02G27970, OGLUM01G35970, OGLUM12G09520, OGLUM09G09830, OGLUM10G07040, OGLUM11G12200, OGLUM06G06060, OGLUM02G12830, OGLUM01G17800, OGLUM02G04730,
OGLUM10G08950, OGLUM03G07890, OGLUM01G29160, OGLUM03G37920, OGLUM12G13160, OGLUM09G10780, OGLUM05G14670, OGLUM05G15830, OGLUM02G16350, OGLUM02G03300, OGLUM01G00650, OGLUM03G24410, OGLUM06G25830, OGLUM01G03780, OGLUM04G08060, OGLUM06G21410, OGLUM05G11590, OGLUM01G01300, OGLUM02G08420, OGLUM09G15690, OGLUM08G09260, OGLUM02G23770, OGLUM10G14520, OGLUM01G48810, OGLUM05G14730,
OGLUM07G20580, OGLUM12G05000, OGLUM04G04890, OGLUM07G22750, OGLUM03G13200, OGLUM05G09060, OGLUM01G29850, OGLUM09G07790, OGLUM07G13000, OGLUM04G10220, OGLUM04G17080, OGLUM07G21490, OGLUM06G18730, OGLUM01G29560, OGLUM11G06780, OGLUM02G14580, OGLUM09G11690, OGLUM06G21380, OGLUM05G01610, OGLUM10G10400, OGLUM03G06080, OGLUM04G19340, OGLUM04G17820, OGLUM01G00900, OGLUM08G22160,
OGLUM07G14470, OGLUM04G11980, OGLUM03G20660, OGLUM04G09420, OGLUM02G35750, OGLUM12G20660, OGLUM08G03090, OGLUM11G04530, OGLUM02G35970, OGLUM01G43090, OGLUM11G22010, OGLUM06G07430, OGLUM02G39340, OGLUM08G02250, OGLUM03G39210, OGLUM03G02780, OGLUM11G05540, OGLUM03G40750, OGLUM03G30560, OGLUM08G18230, OGLUM03G27870, OGLUM01G42270, OGLUM07G04870, OGLUM04G07330, OGLUM09G11990,
OGLUM06G09850, OGLUM04G23200, OGLUM04G08750, OGLUM01G49420, OGLUM07G26210, OGLUM02G05510, OGLUM09G13690, OGLUM07G03220, OGLUM06G27940, OGLUM01G06860, OGLUM03G19340, OGLUM02G11380, OGLUM07G07730, OGLUM05G02060, OGLUM01G25280, OGLUM05G24300, OGLUM10G06470, OGLUM07G20440, OGLUM06G04110, OGLUM03G19590, OGLUM05G10070, OGLUM01G20510, OGLUM05G21660, OGLUM10G08070, OGLUM10G14180,
OGLUM04G16850, OGLUM07G18110, OGLUM03G09870, OGLUM03G13080, OGLUM07G17870, OGLUM03G37970, OGLUM01G01610, OGLUM02G17980, OGLUM11G04610, OGLUM06G19740, OGLUM09G13860, OGLUM08G11680, OGLUM04G27130, OGLUM09G18680, OGLUM05G17770, OGLUM11G18980, OGLUM03G28400, OGLUM01G14890, OGLUM04G19220, OGLUM07G11870, OGLUM09G17600, OGLUM06G24770, OGLUM08G18990, OGLUM02G38170, OGLUM05G06410,
OGLUM07G21310, OGLUM01G01480, OGLUM09G08940, OGLUM01G26130, OGLUM01G16180, OGLUM12G10150, EPlOGLuG00000002805, OGLUM08G09520, OGLUM07G02680, OGLUM11G07790, OGLUM03G04870, OGLUM03G33310, OGLUM04G18650, OGLUM01G09310, OGLUM01G42440, OGLUM10G15590, OGLUM12G20450, OGLUM04G22630, OGLUM02G18540, OGLUM07G25190, OGLUM01G00860, OGLUM03G40790, OGLUM06G02210, OGLUM11G17800, OGLUM03G23510,
OGLUM02G31070, OGLUM12G12660, OGLUM03G37060, OGLUM07G13620, OGLUM08G22280, OGLUM02G20610, OGLUM10G16020, OGLUM01G21880, OGLUM11G20130, OGLUM08G04550, OGLUM09G17810, OGLUM07G24400, OGLUM08G22030, OGLUM03G33870, OGLUM11G16330, OGLUM02G00910, OGLUM10G13520, OGLUM02G26450, OGLUM02G06440, OGLUM07G25670, OGLUM04G23950, OGLUM12G09290, OGLUM05G09350, OGLUM03G23720, OGLUM12G16910,
OGLUM04G29590, OGLUM10G10190, OGLUM03G20280, OGLUM08G01150, OGLUM04G25250, OGLUM08G16440, OGLUM12G20670, OGLUM06G23030, OGLUM12G10820, OGLUM02G37880, OGLUM08G22260, OGLUM05G23830, OGLUM02G14370, OGLUM02G15260, OGLUM01G41630, OGLUM02G19940, OGLUM03G38990, OGLUM03G19250, OGLUM02G07800, OGLUM08G02070, OGLUM09G00240, OGLUM06G06390, OGLUM10G06510, EPlOGLuG00000000277, OGLUM01G14900,
OGLUM02G08300, OGLUM06G17950, OGLUM08G16400, OGLUM06G17330, OGLUM07G03760, EPlOGLuG00000000107, OGLUM02G21980, OGLUM01G43740, OGLUM07G14950, OGLUM06G15470, OGLUM07G15950, OGLUM03G24470, OGLUM03G16320, OGLUM03G39160, OGLUM10G01200, OGLUM03G37770, OGLUM02G16300, OGLUM03G05300, OGLUM06G24000, OGLUM03G25460, OGLUM05G25950, OGLUM05G09650, OGLUM01G35460, OGLUM05G15100, OGLUM06G20080,
OGLUM12G15590, OGLUM08G21840, OGLUM06G16840, OGLUM10G07220, OGLUM11G11500, OGLUM07G02380, OGLUM02G25800, OGLUM08G05790, OGLUM09G04990, OGLUM06G24340, OGLUM01G27630, OGLUM09G02700, OGLUM09G20640, OGLUM12G18970, OGLUM04G26650, OGLUM01G19950, OGLUM01G19430, OGLUM02G23090, OGLUM12G20270, OGLUM08G10190, OGLUM05G11840, OGLUM01G08230, OGLUM03G38900, OGLUM09G09940, OGLUM02G15700,
OGLUM02G02520, OGLUM03G31820, OGLUM01G22140, OGLUM11G13320, OGLUM03G33060, OGLUM03G39490, OGLUM07G15330, OGLUM12G11650, OGLUM10G09610, OGLUM02G02210, OGLUM07G17360, EPlOGLuG00000000772, OGLUM01G02290, OGLUM03G24920, OGLUM01G06130, OGLUM12G17260, OGLUM01G13350, OGLUM02G34150, OGLUM07G12460, OGLUM03G03470, OGLUM02G36450, OGLUM09G18570, OGLUM09G14640, OGLUM07G18030, OGLUM07G17920,
OGLUM04G29660, OGLUM12G14250, OGLUM07G19350, OGLUM08G04180, OGLUM02G14700, OGLUM09G05480, OGLUM11G12640, OGLUM04G00590, OGLUM07G03630, EPlOGLuG00000000994, OGLUM03G25880, OGLUM10G06030, OGLUM09G19250, OGLUM02G16690, OGLUM08G24810, OGLUM02G34680, OGLUM02G33330, OGLUM02G38350, OGLUM02G32720, OGLUM11G20650, OGLUM01G18930, OGLUM07G17260, OGLUM10G18010, OGLUM03G02260, OGLUM03G40800,
OGLUM09G19540, OGLUM07G11890, OGLUM05G02980, OGLUM06G00950, OGLUM09G11750, OGLUM02G27910, OGLUM12G06450, OGLUM02G02690, OGLUM12G01810, OGLUM11G11090, OGLUM07G08100, OGLUM03G19400, OGLUM06G03410, OGLUM11G15540, OGLUM02G34970, OGLUM01G12490, OGLUM03G16470, OGLUM04G15960, OGLUM05G20050, OGLUM03G04110, OGLUM01G01160, OGLUM10G14350, OGLUM01G03150, OGLUM02G08530, OGLUM09G14240,
OGLUM01G25190, OGLUM10G02630, OGLUM03G25580, OGLUM05G15480, OGLUM01G04620, OGLUM12G05190, OGLUM03G29070, OGLUM03G23930, OGLUM01G21130, OGLUM03G39140, OGLUM06G24840, OGLUM12G04480, OGLUM08G03510, OGLUM01G22250, OGLUM01G04720, OGLUM01G12940, OGLUM05G19130, OGLUM03G11710, OGLUM11G22140, OGLUM02G03030, OGLUM08G05500, OGLUM01G05340, OGLUM05G04680, OGLUM09G01060, OGLUM07G22220,
OGLUM02G24570, EPlOGLuG00000002914, OGLUM02G21150, OGLUM12G16900, OGLUM03G18270, OGLUM10G07810, OGLUM05G24160, OGLUM01G43560, OGLUM03G08030, OGLUM03G03920, OGLUM01G49120, OGLUM02G12980, OGLUM08G17560, OGLUM03G02580, OGLUM03G28050, OGLUM01G40660, OGLUM03G13630, OGLUM01G22760, OGLUM11G02860, OGLUM06G27350, OGLUM03G00800, OGLUM04G05130, OGLUM03G20740, OGLUM06G07450, OGLUM02G07670,
OGLUM03G19330, OGLUM07G01380, OGLUM01G49150, OGLUM01G05640, OGLUM03G29990, OGLUM08G18920, OGLUM01G40860, OGLUM09G14320, OGLUM03G13180, OGLUM11G11480, OGLUM01G18690, OGLUM01G00120, OGLUM04G16540, OGLUM08G19760, OGLUM01G07310, OGLUM04G25980, OGLUM04G24400, OGLUM11G02130, OGLUM07G17980, OGLUM01G22730, OGLUM06G28930, OGLUM05G20140, OGLUM03G36750, OGLUM05G26220, OGLUM09G08680,
OGLUM03G21650, OGLUM05G06160, OGLUM03G28160, OGLUM08G00420, OGLUM08G23720, OGLUM01G23190, OGLUM12G09390, OGLUM03G05010, OGLUM06G15250, OGLUM05G00390, OGLUM11G13340, OGLUM03G17940, OGLUM05G15810, OGLUM03G32090, OGLUM01G21450, OGLUM02G33610, OGLUM06G11890, OGLUM01G30020, OGLUM03G29450, EPlOGLuG00000002241, OGLUM03G37110, OGLUM01G35300, OGLUM06G07520, OGLUM08G03990, OGLUM01G34280,
OGLUM12G15910, OGLUM01G06530, OGLUM11G21590, OGLUM04G10380, OGLUM02G08080, OGLUM03G07120, OGLUM02G36200, OGLUM12G17070, OGLUM10G15790, OGLUM05G26760, OGLUM07G25870, OGLUM02G06600, OGLUM07G07010, OGLUM12G05220, OGLUM07G23970, OGLUM02G25900, OGLUM08G00960, OGLUM03G00010, OGLUM06G12720, OGLUM02G14380, OGLUM12G15760, OGLUM01G45480, OGLUM09G06880, OGLUM10G15110, OGLUM12G04070,
OGLUM06G29130, OGLUM01G23800, OGLUM02G34700, OGLUM03G19820, OGLUM06G17590, OGLUM08G05470, OGLUM07G02430, OGLUM02G25890, OGLUM03G23710, OGLUM07G09660, OGLUM06G04390, OGLUM08G17620, OGLUM04G14550, OGLUM04G23290, OGLUM06G02760, OGLUM03G39180, OGLUM07G01920, OGLUM11G12580, OGLUM01G00540, OGLUM02G33420, OGLUM09G18550, OGLUM08G02970, OGLUM09G11230, OGLUM06G25630, OGLUM10G11860,
OGLUM02G21070, OGLUM01G22820, OGLUM12G10010, OGLUM06G28790, OGLUM01G36570, OGLUM01G12550, OGLUM12G15220, OGLUM04G22640, OGLUM10G12300, OGLUM05G24980, OGLUM08G25500, OGLUM10G12700, OGLUM06G05820, OGLUM07G06630, OGLUM06G17120, OGLUM03G14930, OGLUM04G07770, OGLUM02G05280, OGLUM03G36510, OGLUM02G35070, OGLUM06G21460, OGLUM01G22650, EPlOGLuG00000003217, OGLUM06G06940, OGLUM11G02980,
OGLUM10G10960, OGLUM05G23560, OGLUM09G19110, OGLUM06G12290, OGLUM05G17810, OGLUM09G14560, OGLUM06G05120, OGLUM05G14710, OGLUM02G09970, OGLUM06G22070, OGLUM04G26300, OGLUM10G13080, OGLUM07G06880, OGLUM09G15750, OGLUM06G13090, OGLUM05G17800, OGLUM12G11030, OGLUM02G02730, OGLUM08G21350, OGLUM12G02220, OGLUM03G22450, OGLUM07G09090, OGLUM04G08140, OGLUM11G21080, OGLUM01G18170,
OGLUM06G27820, OGLUM01G41460, OGLUM02G20470, OGLUM12G15330, EPlOGLuG00000000725, OGLUM01G04750, OGLUM10G13920, OGLUM02G02560, OGLUM01G05940, OGLUM04G24540, OGLUM02G20430, OGLUM03G37800, OGLUM02G11700, OGLUM03G24390, OGLUM07G18540, OGLUM03G03690, OGLUM08G07390, OGLUM06G27840, OGLUM07G13630, OGLUM03G36780, OGLUM06G08220, OGLUM06G28550, OGLUM03G04030, OGLUM04G28460, OGLUM02G09270,
OGLUM11G16910, OGLUM03G12130, OGLUM07G11640, OGLUM02G09080, OGLUM01G39810, OGLUM12G08530, OGLUM02G00510, OGLUM09G15260, OGLUM10G01250, OGLUM10G05290, OGLUM05G27820, OGLUM03G12730, OGLUM09G11970, OGLUM12G14910, OGLUM05G13390, OGLUM02G35260, OGLUM02G02010, OGLUM09G14650, OGLUM01G44280, OGLUM11G14730, OGLUM02G36640, OGLUM12G09760, OGLUM06G11530, OGLUM06G15680, OGLUM04G10990,
OGLUM09G05200, OGLUM06G07900, OGLUM01G01320, OGLUM05G15690, OGLUM01G11220, OGLUM11G14960, OGLUM01G33670, OGLUM12G06310, OGLUM04G04490, OGLUM12G18330, OGLUM05G00680, OGLUM01G21010, OGLUM04G09890, OGLUM04G20330, OGLUM01G22660, OGLUM09G17020, OGLUM06G14560, OGLUM05G18200, OGLUM05G15700, OGLUM06G10360, OGLUM04G26460, OGLUM02G14630, OGLUM12G14050, OGLUM05G02100, OGLUM07G15820,
OGLUM03G37940, OGLUM09G20150, OGLUM01G24670, OGLUM05G26960, OGLUM02G37720, OGLUM10G19420, OGLUM02G01020, OGLUM07G01450, OGLUM02G06270, OGLUM09G14100, OGLUM02G19840, OGLUM08G03370, OGLUM08G09560, OGLUM11G10190, OGLUM06G07680, OGLUM12G13520, OGLUM08G09770, OGLUM09G17150, OGLUM07G16900, OGLUM11G14040, OGLUM01G50250, OGLUM05G18610, OGLUM01G10000, OGLUM08G04480, OGLUM07G00250,
OGLUM10G08990, OGLUM06G14180, OGLUM01G25720, OGLUM04G21310, OGLUM01G38470, OGLUM01G00550, OGLUM09G19760, OGLUM11G15420, OGLUM08G22490, OGLUM11G20600, OGLUM03G08010, OGLUM04G08730, OGLUM07G13660, OGLUM06G22340, OGLUM01G31920, OGLUM04G19920, OGLUM04G05200, OGLUM01G36410, OGLUM06G24460, OGLUM09G15840, OGLUM01G43850, OGLUM08G23660, OGLUM11G02080, OGLUM02G21340, OGLUM01G43590,
OGLUM01G46220, OGLUM01G18390, OGLUM02G24320, OGLUM02G05210, OGLUM04G11080, OGLUM04G30300, OGLUM05G05710, OGLUM01G14790, OGLUM01G11430, OGLUM05G11410, OGLUM11G12470, OGLUM05G18090, OGLUM05G05930, OGLUM03G06420, OGLUM05G10050, OGLUM01G26140, OGLUM06G26300, OGLUM04G24910, OGLUM03G16620, OGLUM08G08060, OGLUM12G21810, OGLUM11G04670, OGLUM09G09610, OGLUM08G02210, OGLUM11G01940,
OGLUM03G08130, OGLUM06G01620, OGLUM04G07760, OGLUM02G12390, OGLUM03G24960, OGLUM12G16160, OGLUM05G17990, OGLUM10G06910, OGLUM03G08640, OGLUM05G16560, OGLUM11G08930, OGLUM03G11020, OGLUM01G21580, OGLUM05G03670, OGLUM01G40900, OGLUM09G17510, OGLUM11G05710, OGLUM05G23510, OGLUM03G29260, OGLUM03G35490, OGLUM08G21140, OGLUM06G25880, OGLUM11G08840, OGLUM02G37920, OGLUM01G34610,
OGLUM03G27740, OGLUM07G07310, OGLUM08G14930, OGLUM06G05010, OGLUM03G01860, OGLUM03G07920, OGLUM04G15010, OGLUM04G24640, OGLUM09G17050, OGLUM01G13110, OGLUM08G22110, OGLUM04G12030, OGLUM07G15250, OGLUM08G11050, OGLUM01G20480, OGLUM02G19790, OGLUM01G07590, OGLUM04G13500, OGLUM05G26080, OGLUM01G36300, OGLUM08G04610, OGLUM01G22550, OGLUM12G04520, OGLUM12G16810, OGLUM12G12880,
OGLUM11G17870, OGLUM12G14110, OGLUM05G10930, OGLUM05G04770, OGLUM01G10920, OGLUM01G39720, OGLUM06G28560, OGLUM04G10900, OGLUM02G17700, OGLUM08G09160, OGLUM05G26940, OGLUM11G08510, OGLUM12G08510, OGLUM04G28020, OGLUM01G12290, OGLUM11G02950, OGLUM11G01430, OGLUM10G18850, OGLUM03G34760, OGLUM02G09580, OGLUM09G12650, OGLUM03G01350, OGLUM11G13790, OGLUM01G36750, OGLUM11G14600,
OGLUM01G42320, OGLUM03G35500, OGLUM07G04880, OGLUM08G22900, OGLUM03G10930, OGLUM06G10260, OGLUM06G02650, OGLUM01G49110, EPlOGLuG00000000056, OGLUM09G08990, OGLUM05G17710, EPlOGLuG00000002871, OGLUM03G33900, OGLUM09G15300, OGLUM01G46140, OGLUM11G06820, OGLUM05G05690, OGLUM12G06610, OGLUM10G04570, OGLUM12G09330, OGLUM07G04830, OGLUM11G13770, OGLUM01G10860, OGLUM06G24850, OGLUM05G19890,
OGLUM10G01920, OGLUM09G01790, OGLUM02G25600, OGLUM07G13910, OGLUM12G09270, OGLUM07G17250, OGLUM07G24300, OGLUM07G02470, OGLUM02G14430, OGLUM05G28090, OGLUM09G01480, OGLUM04G23630, OGLUM03G14270, OGLUM02G27580, OGLUM08G09480, OGLUM01G12070, OGLUM04G10080, OGLUM07G06520, OGLUM04G06290, OGLUM04G09320, OGLUM06G01270, OGLUM03G27420, OGLUM07G11840, OGLUM03G23290, OGLUM05G23270,
OGLUM02G05870, OGLUM01G02470, OGLUM03G32830, OGLUM01G27050, OGLUM10G08030, OGLUM05G24600, OGLUM02G17290, OGLUM03G38120, OGLUM01G17850, OGLUM05G17430, OGLUM02G28160, OGLUM02G17020, OGLUM05G06140, OGLUM03G25590, OGLUM09G08830, OGLUM10G17960, OGLUM02G21880, OGLUM09G08550, OGLUM04G04430, OGLUM11G06120, OGLUM01G26840, OGLUM10G02270, OGLUM10G15780, OGLUM10G12420, OGLUM01G21930,
OGLUM02G30520, OGLUM08G17350, OGLUM04G23410, OGLUM11G01840, OGLUM07G24260, OGLUM11G04080, OGLUM03G16240, OGLUM06G27530, OGLUM06G12010, OGLUM03G24280, OGLUM02G34540, OGLUM03G41270, OGLUM04G02980, OGLUM12G00810, OGLUM09G16060, OGLUM01G15840, OGLUM06G08180, OGLUM01G44970, OGLUM06G21030, OGLUM07G26340, OGLUM03G02880, OGLUM03G14290, OGLUM04G04330, OGLUM05G27810, OGLUM01G03030,
OGLUM01G08120, OGLUM08G19040, OGLUM05G29390, OGLUM06G02230, OGLUM02G37900, OGLUM04G18230, OGLUM07G10150, OGLUM01G30450, OGLUM07G07760, OGLUM03G38350, OGLUM06G10450, OGLUM03G19750, OGLUM07G15870, OGLUM10G13650, OGLUM06G24760, OGLUM02G09680, OGLUM11G04690, OGLUM07G13710, OGLUM11G18580, OGLUM09G13830, OGLUM07G15790, OGLUM05G20440, OGLUM08G02630, OGLUM02G37670, OGLUM02G21410,
OGLUM09G21260, OGLUM04G21740, OGLUM01G04000, OGLUM07G21830, OGLUM08G11450, OGLUM10G18590, OGLUM05G01700, OGLUM04G28060, OGLUM04G26880, OGLUM05G00500, OGLUM04G29440, OGLUM06G17870, OGLUM09G17590, OGLUM02G24110, OGLUM07G07610, OGLUM01G23060, OGLUM05G20860, OGLUM02G25780, OGLUM08G12150, OGLUM06G13610, OGLUM03G17020, OGLUM09G03030, OGLUM06G00730, OGLUM04G13870, OGLUM01G22680,
OGLUM03G39470, OGLUM01G41580, OGLUM03G08140, OGLUM01G48920, OGLUM10G14190, OGLUM07G11790, OGLUM05G22870, OGLUM06G16910, OGLUM07G13470, OGLUM09G20590, OGLUM04G09920, OGLUM12G03520, OGLUM07G05440, OGLUM12G07610, OGLUM11G01900, OGLUM04G29860, OGLUM01G19790, OGLUM08G01380, OGLUM04G09780, OGLUM05G01640, OGLUM09G09290, OGLUM01G16950, OGLUM01G10490, OGLUM05G25970, OGLUM02G30220,
OGLUM03G21490, OGLUM02G28070, OGLUM12G05480, OGLUM06G06850, OGLUM09G02780, OGLUM10G10350, OGLUM03G40260, OGLUM09G10500, OGLUM06G00360, OGLUM06G07890, OGLUM03G26070, OGLUM11G20510, OGLUM10G19490, OGLUM11G18690, OGLUM02G29330, OGLUM09G12060, OGLUM01G39150, OGLUM04G26430, OGLUM11G11610, OGLUM01G37520, OGLUM10G16860, OGLUM08G13110, OGLUM01G08910, OGLUM03G04740, OGLUM07G26990,
OGLUM05G13700, OGLUM02G22080, OGLUM06G10420, OGLUM07G02810, OGLUM04G15570, OGLUM08G17860, OGLUM02G32400, OGLUM04G20810, OGLUM01G33570, OGLUM03G31410, OGLUM02G03520, OGLUM11G13130, OGLUM03G26890, OGLUM06G22320, OGLUM02G18500, OGLUM08G18110, OGLUM08G16390, OGLUM11G18280, OGLUM02G12570, OGLUM10G14400, OGLUM01G38840, OGLUM02G19120, OGLUM06G10370, OGLUM09G14690, OGLUM09G08700,
OGLUM10G19860, OGLUM09G15490, OGLUM01G37140, OGLUM07G18370, OGLUM09G13140, OGLUM05G18280, OGLUM01G02460, OGLUM03G22190, OGLUM12G19200, OGLUM01G13210, OGLUM07G03280, OGLUM09G14710, OGLUM05G26390, OGLUM03G36690, OGLUM12G04370, OGLUM02G32580, OGLUM04G23680, OGLUM07G04130, OGLUM06G00030, OGLUM01G45470, OGLUM12G04280, OGLUM05G29420, OGLUM11G01410, OGLUM10G14230, OGLUM05G20830,
OGLUM09G21060, OGLUM11G12510, OGLUM02G37500, OGLUM03G20290, OGLUM12G20410, OGLUM09G20960, OGLUM03G21670, OGLUM01G07950, OGLUM01G39880, OGLUM03G29000, OGLUM02G30310, OGLUM01G31450, OGLUM01G17400, OGLUM01G05990, OGLUM07G27220, OGLUM10G11210, OGLUM12G15310, OGLUM04G04660, OGLUM09G20300, OGLUM12G01230, OGLUM09G13650, OGLUM02G02410, OGLUM08G15760, OGLUM04G08430, OGLUM06G25300,
OGLUM10G13250, OGLUM07G14050, OGLUM09G01840, OGLUM01G29480, OGLUM03G19220, OGLUM04G02190, OGLUM11G07890, OGLUM06G16760, OGLUM03G25170, OGLUM01G36030, OGLUM08G09960, OGLUM12G19850, OGLUM07G21070, OGLUM02G28990, OGLUM03G21190, OGLUM02G22480, OGLUM08G23430, OGLUM08G17470, OGLUM05G23630, OGLUM09G15470, OGLUM05G15000, OGLUM07G03080, OGLUM09G20130, OGLUM03G31420, OGLUM04G04450,
EPlOGLuG00000002961, OGLUM09G00860, OGLUM02G38690, OGLUM06G27920, OGLUM06G05900, OGLUM06G04800, OGLUM04G04250, OGLUM04G27050, OGLUM03G35520, OGLUM04G21540, OGLUM09G08500, OGLUM02G07080, OGLUM01G15390, OGLUM04G22360, OGLUM07G04100, OGLUM03G02010, OGLUM08G20190, OGLUM10G09820, OGLUM11G09310, OGLUM08G13020, OGLUM12G07120, OGLUM05G10730, OGLUM05G10030, OGLUM03G20100, OGLUM02G16650,
OGLUM11G08640, OGLUM08G19310, OGLUM08G20810, OGLUM03G02720, OGLUM10G14760, OGLUM06G29610, OGLUM06G29370, OGLUM06G01870, OGLUM12G21070, OGLUM12G04090, OGLUM07G04350, OGLUM09G03180, OGLUM12G04050, OGLUM04G19610, OGLUM04G05120, OGLUM05G18640, OGLUM07G20730, OGLUM02G19270, OGLUM05G00360, OGLUM12G14140, OGLUM05G26770, OGLUM02G10280, OGLUM01G10540, OGLUM05G26310, OGLUM02G33090,
OGLUM06G24780, OGLUM08G12200, OGLUM02G10990, OGLUM06G03650, OGLUM04G02610, OGLUM04G11280, OGLUM04G09110, OGLUM03G06630, EPlOGLuG00000001469, OGLUM01G40620, OGLUM05G05970, OGLUM07G06830, OGLUM07G07550, OGLUM05G23000, OGLUM11G17190, OGLUM01G05710, OGLUM07G06150, OGLUM03G20670, OGLUM12G14600, OGLUM12G03350, OGLUM09G05160, OGLUM01G04810, OGLUM10G18940, OGLUM05G25630, OGLUM08G15000,
OGLUM03G32130, OGLUM01G26070, OGLUM01G42700, OGLUM09G18030, OGLUM04G13700, OGLUM03G27430, OGLUM07G00860, OGLUM05G07740, OGLUM04G01980, OGLUM01G14400, OGLUM01G28890, OGLUM02G23940, OGLUM01G06250, OGLUM02G13840, OGLUM08G17820, OGLUM01G11610, OGLUM02G26690, OGLUM04G07480, OGLUM07G15600, OGLUM07G09380, OGLUM08G24700, OGLUM12G15580, OGLUM01G19130, OGLUM08G18790, OGLUM03G38710,
OGLUM05G15140, OGLUM11G07010, OGLUM09G06710, OGLUM02G03770, OGLUM06G17130, OGLUM01G45680, OGLUM02G37680, OGLUM07G17550, OGLUM08G03220, OGLUM05G05010, OGLUM05G19580, OGLUM02G33210, OGLUM03G38200, OGLUM01G44600, OGLUM03G30370, OGLUM04G07260, OGLUM02G36400, OGLUM01G08320, OGLUM05G28570, OGLUM07G27060, OGLUM05G23350, OGLUM03G33480, OGLUM06G00970, OGLUM01G27150, EPlOGLuG00000001607,
OGLUM01G22880, OGLUM03G25350, OGLUM02G18400, OGLUM03G40480, OGLUM01G02420, OGLUM05G08240, OGLUM09G02640, OGLUM01G14300, OGLUM04G18890, OGLUM06G12980, OGLUM03G23030, OGLUM02G25950, OGLUM06G09280, OGLUM07G23430, OGLUM08G24080, OGLUM06G06420, OGLUM02G20450, OGLUM03G24100, OGLUM06G10750, OGLUM05G01440, OGLUM11G05900, OGLUM03G41150, OGLUM02G39620, OGLUM06G14050, OGLUM05G04950,
OGLUM05G12510, OGLUM03G05750, OGLUM02G24760, OGLUM10G09040, OGLUM05G02020, OGLUM01G47310, EPlOGLuG00000000486, OGLUM02G00050, OGLUM09G20800, OGLUM07G18850, OGLUM07G22270, OGLUM05G04580, OGLUM01G38450, OGLUM01G25470, OGLUM01G47810, OGLUM03G32960, OGLUM05G19670, OGLUM07G13840, OGLUM07G10350, OGLUM02G31010, OGLUM08G22910, OGLUM06G03210, OGLUM12G19000, OGLUM07G02440, OGLUM02G14970,
OGLUM11G08090, OGLUM05G20790, EPlOGLuG00000002297, OGLUM08G24240, OGLUM08G24580, OGLUM08G11740, OGLUM02G34980, OGLUM08G06720, OGLUM01G17340, OGLUM05G09200, OGLUM06G23650, OGLUM03G18330, OGLUM02G12620, OGLUM10G16750, OGLUM05G24140, OGLUM11G18610, OGLUM08G07010, OGLUM11G13120, OGLUM04G24680, OGLUM08G22010, OGLUM06G11050, OGLUM07G26970, OGLUM11G16560, OGLUM10G08650, OGLUM05G27620,
OGLUM04G07050, OGLUM04G24630, OGLUM04G08150, OGLUM04G30020, OGLUM03G13140, OGLUM08G17240, OGLUM04G05610, OGLUM02G31180, OGLUM02G20400, OGLUM10G18370, OGLUM02G18240, OGLUM04G00420, OGLUM09G11290, OGLUM01G12690, OGLUM12G12090, OGLUM03G38110, OGLUM01G25770, OGLUM08G02860, OGLUM12G15680, OGLUM04G28450, OGLUM02G36820, OGLUM09G00700, OGLUM05G14600, OGLUM10G08930, OGLUM03G00740,
OGLUM01G18440, OGLUM08G21850, OGLUM08G15680, OGLUM01G33990, OGLUM12G12890, OGLUM07G10270, OGLUM01G13590, OGLUM01G38610, OGLUM05G03480, OGLUM02G14650, OGLUM08G12180, OGLUM08G25370, OGLUM02G27680, OGLUM03G32590, OGLUM11G08720, OGLUM06G25290, OGLUM10G17350, OGLUM02G16880, OGLUM01G34460, OGLUM06G09200, OGLUM03G06330, OGLUM01G09110, OGLUM01G39540, OGLUM07G21360, OGLUM05G14890,
OGLUM12G19670, OGLUM10G06190, OGLUM01G30230, OGLUM12G12680, OGLUM03G05040, OGLUM05G04380, OGLUM01G46720, OGLUM08G23210, OGLUM02G23760, OGLUM12G05790, OGLUM09G07340, OGLUM04G04580, OGLUM10G09170, OGLUM06G10010, OGLUM09G19200, OGLUM12G04810, OGLUM10G10460, OGLUM06G08500, OGLUM09G18970, OGLUM10G04190, OGLUM11G10780, OGLUM04G26890, OGLUM03G39500, OGLUM03G17170, EPlOGLuG00000000546,
OGLUM05G18560, OGLUM07G17410, OGLUM11G22940, OGLUM07G01330, OGLUM06G23750, OGLUM12G00050, OGLUM07G14060, OGLUM10G18300, OGLUM09G05530, OGLUM02G29950, OGLUM03G01500, OGLUM03G25450, OGLUM11G00580, OGLUM10G13760, OGLUM02G02950, OGLUM01G11130, OGLUM03G33980, OGLUM11G11180, OGLUM06G05280, OGLUM01G49740, OGLUM08G10170, OGLUM01G02870, OGLUM05G28470, OGLUM09G18210, OGLUM04G04770,
OGLUM11G17980, OGLUM06G15560, OGLUM08G01370, OGLUM07G18750, OGLUM08G13350, OGLUM08G04900, OGLUM09G02400, OGLUM02G06410, OGLUM06G23190, OGLUM03G27000, OGLUM01G15530, OGLUM06G16390, OGLUM02G38560, OGLUM04G06410, OGLUM06G19800, OGLUM11G23000, OGLUM02G14010, OGLUM11G04600, OGLUM10G12730, OGLUM12G01930, OGLUM03G35210, OGLUM07G02960, OGLUM03G23460, OGLUM02G27520, OGLUM01G46290,
OGLUM02G12870, OGLUM02G15200, OGLUM01G16400, OGLUM09G19930, OGLUM05G23190, OGLUM02G07870, OGLUM01G12790, OGLUM03G03870, OGLUM07G15220, OGLUM02G22920, OGLUM01G44070, OGLUM09G19580, OGLUM03G26940, OGLUM08G24640, OGLUM04G27570, OGLUM10G16970, OGLUM06G20830, OGLUM04G00800, OGLUM01G42740, OGLUM07G07440, OGLUM01G39480, OGLUM01G31260, OGLUM12G14630, OGLUM07G22800, OGLUM03G29320,
OGLUM06G18640, OGLUM05G20770, OGLUM02G19240, OGLUM12G09150, OGLUM01G50220, OGLUM01G49500, OGLUM02G16580, OGLUM08G16190, OGLUM05G15960, OGLUM07G11860, OGLUM03G15820, EPlOGLuG00000000576, OGLUM07G02830, OGLUM03G34500, OGLUM01G37390, OGLUM11G10130, OGLUM05G08260, OGLUM04G24290, OGLUM05G15040, OGLUM05G10950, OGLUM01G49710, OGLUM11G22650, OGLUM07G19730, OGLUM03G31330, OGLUM02G02250,
OGLUM12G11610, OGLUM02G09160, OGLUM10G15750, OGLUM02G18410, OGLUM09G06020, OGLUM01G21640, OGLUM01G22050, OGLUM08G03530, OGLUM05G04130, OGLUM07G17740, OGLUM05G24940, OGLUM11G21390, OGLUM01G18600, OGLUM02G24790, OGLUM05G27160, OGLUM01G20370, OGLUM09G02480, OGLUM06G28570, OGLUM03G07520, OGLUM01G01750, OGLUM01G07830, OGLUM01G36870, OGLUM03G06920, OGLUM07G19260, OGLUM07G06310,
OGLUM05G17740, OGLUM07G13600, OGLUM02G15880, OGLUM10G13700, OGLUM01G34420, EPlOGLuG00000000132, OGLUM04G18630, OGLUM05G26350, OGLUM11G00250, OGLUM04G14640, OGLUM04G28500, OGLUM04G09810, OGLUM11G05570, OGLUM04G05920, OGLUM04G06170, OGLUM02G25910, OGLUM07G26740, OGLUM07G08730, OGLUM07G13810, OGLUM10G13570, OGLUM12G15000, OGLUM06G15050, OGLUM02G15770, OGLUM12G12220, OGLUM02G02760,
OGLUM05G23750, OGLUM02G18530, OGLUM11G12940, OGLUM01G20720, OGLUM02G04680, OGLUM08G06730, OGLUM06G17140, OGLUM04G10820, OGLUM07G26010, OGLUM12G05520, OGLUM02G12940, OGLUM03G01910, OGLUM07G22920, OGLUM11G01810, OGLUM03G02290, OGLUM08G06020, OGLUM08G17910, OGLUM03G20840, OGLUM12G11230, OGLUM12G11470, OGLUM07G07860, OGLUM09G20260, OGLUM11G16120, OGLUM12G03880, OGLUM07G09170
